One subsystem of Chlorella Ohadii GEM (fayazsoleymani/c_ohadii_GEM), a genome-scale metabolic model of Chlorella ohadii: 4 reactions and 6 genes.

1. dolichyl-diphospho-oligosaccharide-protein glycosyltransferase, EC 2.4.99.18
   CPD-18076 + Protein-L-Asparagine -> CPD-18077 + Dolichol-PP + H+  (endoplasmicReticulum)
   Genes: KAI7841430.1 and KAI7841940.1

2. coumaroyl coenzyme A reductase, EC 1.2.1.44
   NADPH + (E)-4-coumaroyl-CoA + H+ -> CoA + 4-coumaraldehyde + NADP+  (cytoplasm)
   Genes: KAI7838215.1 or KAI7843560.1

3. xanthosine triphosphate pyrophosphatase, EC 3.6.1.66
   XTP + H2O -> diphosphate + XMP + H+  (cytoplasm)
   Genes: KAI7843406.1

4. lupeol synthase, EC 5.4.99.41
   (3S)-2,3-epoxy-2,3-dihydrosqualene -> lupeol  (endoplasmicReticulum)
   Genes: KAI7837939.1

Genes: KAI7841430.1, KAI7841940.1, KAI7838215.1, KAI7843560.1, KAI7843406.1, KAI7837939.1

Subsystem: ceramide and sphingolipid recycling and degradation (yeast)